Betaine biosynthesis via choline pathway in Kalanchoe fedtschenkoi

Class: Amine and polyamine biosynthesis. Proteins placed by automatic annotation (unreviewed entries).

Sub-pathway: betaine aldehyde from choline (monooxygenase route)
Step 1 of 1: choline monooxygenase (EC 1.14.15.7). Genes: Kaladp0809s0111.v1.1 (A0A7N0VHB6)
  choline + 2 reduced [2Fe-2S]-[ferredoxin] + O2 + 2 H(+) = betaine aldehyde hydrate + 2 oxidized [2Fe-2S]-[ferredoxin] + H2O [RHEA:17769]
